EMBL GEMs Streptomyces glaucescens GLA O: Purine and Pyrimidine Biosynthesis
Organism: Streptomyces glaucescens GLA O
22 reactions and 26 genes.
The model file names no subsystems; reactions are grouped by the subsystem or pathway that their identifiers have in BiGG, VMH, KEGG or MetaCyc, so a group may be only a fragment of its pathway.

1. Adenylosuccinate synthase, EC 6.3.4.4
   L-Aspartate + GTP + IMP => N6-(1,2-Dicarboxyethyl)-AMP + GDP + 2 H+ + Phosphate  (cytosol)
   Genes: WP_043502762.1

2. Adenylsuccinate lyase, EC 4.3.2.2
   N6-(1,2-Dicarboxyethyl)-AMP <=> AMP + Fumarate  (cytosol)
   Genes: WP_043498699.1

3. Adenylosuccinate lyase, EC 4.3.2.2
   (S)-2-[5-Amino-1-(5-phospho-D-ribosyl)imidazole-4-carboxamido]succinate <=> 5-Amino-1-(5-Phospho-D-ribosyl)imidazole-4-carboxamide + Fumarate  (cytosol)
   Genes: WP_043498699.1

4. Phosphoribosylaminoimidazolecarboxamide formyltransferase, EC 2.1.2.3
   10-Formyltetrahydrofolate + 5-Amino-1-(5-Phospho-D-ribosyl)imidazole-4-carboxamide <=> 5-Formamido-1-(5-phospho-D-ribosyl)imidazole-4-carboxamide + 5,6,7,8-Tetrahydrofolate  (cytosol)
   Genes: WP_043503469.1

5. IMP cyclohydrolase, EC 3.5.4.10
   H2O + IMP <=> 5-Formamido-1-(5-phospho-D-ribosyl)imidazole-4-carboxamide  (cytosol)
   Genes: WP_043503469.1

6. Phosphoribosylglycinamide formyltransferase, EC 2.1.2.2
   10-Formyltetrahydrofolate + N1-(5-Phospho-D-ribosyl)glycinamide <=> N2-Formyl-N1-(5-phospho-D-ribosyl)glycinamide + H+ + 5,6,7,8-Tetrahydrofolate  (cytosol)
   Genes: WP_043503467.1

7. Phosphoribosylformylglycinamidine synthase, EC 6.3.5.3
   ATP + N2-Formyl-N1-(5-phospho-D-ribosyl)glycinamide + L-Glutamine + H2O => ADP + 2-(Formamido)-N1-(5-phospho-D-ribosyl)acetamidine + L-Glutamate + H+ + Phosphate  (cytosol)
   Genes: WP_043502178.1 and WP_043502179.1

8. Phosphoribosylaminoimidazole synthase, EC 6.3.3.1
   ATP + 2-(Formamido)-N1-(5-phospho-D-ribosyl)acetamidine => ADP + 5-amino-1-(5-phospho-D-ribosyl)imidazole + 2 H+ + Phosphate  (cytosol)
   Genes: WP_043502170.1

9. Aspartate carbamoyltransferase, EC 2.1.3.2
   L-Aspartate + Carbamoyl phosphate => N-Carbamoyl-L-aspartate + H+ + Phosphate  (cytosol)
   Genes: WP_043498964.1

10. Dihydroorotase, EC 3.5.2.3
   (S)-Dihydroorotate + H2O <=> N-Carbamoyl-L-aspartate + H+  (cytosol)
   Genes: WP_043498961.1 or WP_043503704.1

11. CTP synthase (glutamine), EC 6.3.4.2
   ATP + L-Glutamine + H2O + UTP => ADP + CTP + L-Glutamate + 2 H+ + Phosphate  (cytosol)
   Genes: WP_043499535.1 or WP_043504864.1

12. Dihydoorotic acid dehydrogenase (quinone8)
   (S)-Dihydroorotate + Ubiquinone-8 => Orotate + Ubiquinol-8  (cytosol)
   Genes: WP_043506330.1

13. Orotate phosphoribosyltransferase, EC 2.4.2.10
   Orotidine 5'-phosphate + Diphosphate <=> Orotate + 5-Phospho-alpha-D-ribose 1-diphosphate  (cytosol)
   Genes: WP_052413813.1

14. Glutamine phosphoribosyldiphosphate amidotransferase, EC 2.4.2.14
   L-Glutamine + H2O + 5-Phospho-alpha-D-ribose 1-diphosphate => L-Glutamate + Diphosphate + 5-Phospho-beta-D-ribosylamine  (cytosol)
   Genes: WP_043502172.1 or WP_099052782.1

15. Phosphoribosylglycinamide synthase, EC 6.3.4.13
   ATP + Glycine + 5-Phospho-beta-D-ribosylamine <=> ADP + N1-(5-Phospho-D-ribosyl)glycinamide + H+ + Phosphate  (cytosol)
   Genes: WP_043502193.1

16. GAR transformylase-T, EC 2.1.2.-
   ATP + Formate + N1-(5-Phospho-D-ribosyl)glycinamide => ADP + N2-Formyl-N1-(5-phospho-D-ribosyl)glycinamide + H+ + Phosphate  (cytosol)
   Genes: WP_043502473.1

17. Dihydroorotic acid (menaquinone-8)
   (S)-Dihydroorotate + Menaquinone 8 => Menaquinol 8 + Orotate  (cytosol)
   Genes: WP_043506330.1

18. IMP dehydrogenase, EC 1.1.1.205
   H2O + IMP + NAD+ => H+ + NADH + Xanthosine 5'-phosphate  (cytosol)
   Genes: WP_043503401.1 or WP_043505636.1 or (WP_043503398.1 and WP_043503401.1 and WP_099052769.1)

19. GMP synthase, EC 6.3.5.2
   ATP + L-Glutamine + H2O + Xanthosine 5'-phosphate => AMP + L-Glutamate + GMP + 2 H+ + Diphosphate  (cytosol)
   Genes: WP_043503429.1

20. Guanylate kinase  GMPdATP, EC 2.7.4.8
   DATP + GMP <=> DADP + GDP  (cytosol)
   Genes: WP_043498955.1

21. Orotidine-5'-phosphate decarboxylase, EC 4.1.1.23
   H+ + Orotidine 5'-phosphate => CO2 + UMP  (cytosol)
   Genes: WP_099052910.1

22. Phosphoribosylaminoimidazolesuccinocarboxamide synthase, EC 6.3.2.6
   5-amino-1-(5-phospho-D-ribosyl)imidazole-4-carboxylate + L-Aspartate + ATP => (S)-2-[5-Amino-1-(5-phospho-D-ribosyl)imidazole-4-carboxamido]succinate + ADP + H+ + Phosphate  (cytosol)
   Genes: WP_043502188.1

Genes: WP_043498699.1, WP_043502762.1, WP_043503469.1, WP_043498964.1, WP_043499535.1, WP_043504864.1, WP_043506330.1, WP_043498961.1, WP_043503704.1, WP_043503467.1, WP_043502473.1, WP_043498955.1, WP_043502172.1, WP_099052782.1, WP_043503429.1, WP_043503401.1, WP_043505636.1, WP_043503398.1, WP_099052769.1, WP_099052910.1, WP_052413813.1, WP_043502193.1, WP_043502170.1, WP_043502188.1, WP_043502178.1, WP_043502179.1